# Protein biosynthesis > ribosome biogenesis > large ribosomal subunit (LSU) > LSU processome > pre-60S ribosomal subunit nuclear assembly

Organism: Chara braunii
Source: MapMan bin assignment (PLAZA 5.0)

Protein biosynthesis > ribosome biogenesis > large ribosomal subunit (LSU) > LSU processome > pre-60S ribosomal subunit nuclear assembly > assembly factor (SSF1) (1):
CBR_g227

Protein biosynthesis > ribosome biogenesis > large ribosomal subunit (LSU) > LSU processome > pre-60S ribosomal subunit nuclear assembly > PES-BOP1-WDR12 (PeBoW) complex (3):
CBR_g19000 CBR_g18642 CBR_g38896

Protein biosynthesis > ribosome biogenesis > large ribosomal subunit (LSU) > LSU processome > pre-60S ribosomal subunit nuclear assembly > ARPF2-ARRS1 assembly complex (2):
CBR_g18768, CBR_g32692

Protein biosynthesis > ribosome biogenesis > large ribosomal subunit (LSU) > LSU processome > pre-60S ribosomal subunit nuclear assembly > assembly factor (NLE) (1):
CBR_g38286

Protein biosynthesis > ribosome biogenesis > large ribosomal subunit (LSU) > LSU processome > pre-60S ribosomal subunit nuclear assembly > regulatory GTPase (NOG1) (1):
CBR_g77869

Protein biosynthesis > ribosome biogenesis > large ribosomal subunit (LSU) > LSU processome > pre-60S ribosomal subunit nuclear assembly > regulatory GTPase (NUG2) (1):
CBR_g28541

Protein biosynthesis > ribosome biogenesis > large ribosomal subunit (LSU) > LSU processome > pre-60S ribosomal subunit nuclear assembly > assembly factor (NOP4) (1):
CBR_g29474

Protein biosynthesis > ribosome biogenesis > large ribosomal subunit (LSU) > LSU processome > pre-60S ribosomal subunit nuclear assembly > assembly factor (NSA1) (1):
CBR_g31949

Protein biosynthesis > ribosome biogenesis > large ribosomal subunit (LSU) > LSU processome > pre-60S ribosomal subunit nuclear assembly > assembly factor (RPF1) (1):
CBR_g19066

Protein biosynthesis > ribosome biogenesis > large ribosomal subunit (LSU) > LSU processome > pre-60S ribosomal subunit nuclear assembly > assembly factor (EBP2) (1):
CBR_g18581

Protein biosynthesis > ribosome biogenesis > large ribosomal subunit (LSU) > LSU processome > pre-60S ribosomal subunit nuclear assembly > assembly factor (NOP16) (1):
CBR_g19096

Protein biosynthesis > ribosome biogenesis > large ribosomal subunit (LSU) > LSU processome > pre-60S ribosomal subunit nuclear assembly > assembly factor (NOP15) (1):
CBR_g11154

Protein biosynthesis > ribosome biogenesis > large ribosomal subunit (LSU) > LSU processome > pre-60S ribosomal subunit nuclear assembly > assembly factor (SMO4) (1):
CBR_g88544

Protein biosynthesis > ribosome biogenesis > large ribosomal subunit (LSU) > LSU processome > pre-60S ribosomal subunit nuclear assembly > regulatory GTPase (NUG1/NSN1) (1):
CBR_g19336

Identifier: 17.1.2.2.1
Parent bin: Protein biosynthesis > ribosome biogenesis > large ribosomal subunit (LSU) > LSU processome
Child terms with annotated genes: Protein biosynthesis > ribosome biogenesis > large ribosomal subunit (LSU) > LSU processome > pre-60S ribosomal subunit nuclear assembly > assembly factor (SSF1) (1); Protein biosynthesis > ribosome biogenesis > large ribosomal subunit (LSU) > LSU processome > pre-60S ribosomal subunit nuclear assembly > PES-BOP1-WDR12 (PeBoW) complex (3); Protein biosynthesis > ribosome biogenesis > large ribosomal subunit (LSU) > LSU processome > pre-60S ribosomal subunit nuclear assembly > ARPF2-ARRS1 assembly complex (2); Protein biosynthesis > ribosome biogenesis > large ribosomal subunit (LSU) > LSU processome > pre-60S ribosomal subunit nuclear assembly > assembly factor (NLE) (1); Protein biosynthesis > ribosome biogenesis > large ribosomal subunit (LSU) > LSU processome > pre-60S ribosomal subunit nuclear assembly > regulatory GTPase (NOG1) (1); Protein biosynthesis > ribosome biogenesis > large ribosomal subunit (LSU) > LSU processome > pre-60S ribosomal subunit nuclear assembly > regulatory GTPase (NUG2) (1); Protein biosynthesis > ribosome biogenesis > large ribosomal subunit (LSU) > LSU processome > pre-60S ribosomal subunit nuclear assembly > assembly factor (NOP4) (1); Protein biosynthesis > ribosome biogenesis > large ribosomal subunit (LSU) > LSU processome > pre-60S ribosomal subunit nuclear assembly > assembly factor (NSA1) (1); Protein biosynthesis > ribosome biogenesis > large ribosomal subunit (LSU) > LSU processome > pre-60S ribosomal subunit nuclear assembly > assembly factor (RPF1) (1); Protein biosynthesis > ribosome biogenesis > large ribosomal subunit (LSU) > LSU processome > pre-60S ribosomal subunit nuclear assembly > assembly factor (EBP2) (1); Protein biosynthesis > ribosome biogenesis > large ribosomal subunit (LSU) > LSU processome > pre-60S ribosomal subunit nuclear assembly > assembly factor (NOP16) (1); Protein biosynthesis > ribosome biogenesis > large ribosomal subunit (LSU) > LSU processome > pre-60S ribosomal subunit nuclear assembly > assembly factor (NOP15) (1); Protein biosynthesis > ribosome biogenesis > large ribosomal subunit (LSU) > LSU processome > pre-60S ribosomal subunit nuclear assembly > assembly factor (SMO4) (1); Protein biosynthesis > ribosome biogenesis > large ribosomal subunit (LSU) > LSU processome > pre-60S ribosomal subunit nuclear assembly > regulatory GTPase (NUG1/NSN1) (1)
